Arginine and proline metabolism in Parvibacter caecicola DSM 22242
Subsystem of AGORA2 Parvibacter caecicola DSM 22242, a genome-scale metabolic model of Parvibacter caecicola DSM 22242, version 2.01. It holds 12 reactions and 21 genes.
Reactions are grouped by the subsystem they have in other AGORA2 strains.

- 5-Deoxyadenosine + Water → 5-deoxyribose + Adenine in the cytoplasm. 5-deoxyadenosine nuclosidase, no gene assigned.
- agmatinium(2+) + Water → N-Carbamoylputrescine + Ammonium in the cytoplasm. Agmantine deiminase (EC 3.5.3.12), encoded by Parvibacter_caecicola_DSM_22242__.RAST.CDS.1846. MetaNetX MNXR81576.
- L-arginine + Water → L-citrulline + Ammonium in the cytoplasm. Arginine deiminase (EC 3.5.3.6), encoded by Parvibacter_caecicola_DSM_22242__.RAST.CDS.1296 or Parvibacter_caecicola_DSM_22242__.RAST.CDS.1308 or Parvibacter_caecicola_DSM_22242__.RAST.CDS.1472 or Parvibacter_caecicola_DSM_22242__.RAST.CDS.1306. MetaNetX MNXR81722.
- ATP + Carbon dioxide + Ammonium ⇌ ADP + Carbamoyl phosphate + 2 proton in the cytoplasm. Carbamate kinase (EC 2.7.2.2), encoded by Parvibacter_caecicola_DSM_22242__.RAST.CDS.1294 or Parvibacter_caecicola_DSM_22242__.RAST.CDS.1849 or Parvibacter_caecicola_DSM_22242__.RAST.CDS.1470 or Parvibacter_caecicola_DSM_22242__.RAST.CDS.1920 or Parvibacter_caecicola_DSM_22242__.RAST.CDS.1310 or Parvibacter_caecicola_DSM_22242__.RAST.CDS.2054 or Parvibacter_caecicola_DSM_22242__.RAST.CDS.2049. MetaNetX MNXR81878.
- 2-Oxoglutarate + erythro-4-hydroxy-L-glutamate(1-) → 4-hydroxy-2-oxoglutarate(2-) + L-glutamate in the cytoplasm. L-Erythro-4-Hydroxyglutamate:2-Oxoglutarate Aminotransferase (EC 2.6.1.1), encoded by Parvibacter_caecicola_DSM_22242__.RAST.CDS.1372 or Parvibacter_caecicola_DSM_22242__.RAST.CDS.1842 or Parvibacter_caecicola_DSM_22242__.RAST.CDS.585. MetaNetX MNXR33771.
- ATP + L-glutamate → ADP + L-Glutamate 5-phosphate in the cytoplasm. glutamate 5-kinase (EC 2.7.2.11), encoded by Parvibacter_caecicola_DSM_22242__.RAST.CDS.1601. MetaNetX MNXR32778.
- L-Glutamate 5-phosphate + proton + Nicotinamide adenine dinucleotide phosphate - reduced ⇌ L-Glutamate 5-semialdehyde + Nicotinamide adenine dinucleotide phosphate + hydrogenphosphate in the cytoplasm. Glutamate-5-semialdehyde dehydrogenase, reversible (EC 1.2.1.41), encoded by Parvibacter_caecicola_DSM_22242__.RAST.CDS.1602. MetaNetX MNXR2454.
- 5-Methylthioadenosine + Water → 5-Methylthio-D-ribose + Adenine in the cytoplasm. methylthioadenosine nucleosidase (EC 3.2.2.16), encoded by Parvibacter_caecicola_DSM_22242__.RAST.CDS.450 and Parvibacter_caecicola_DSM_22242__.RAST.CDS.450. MetaNetX MNXR3638.
- 5-Methylthio-5-deoxy-D-ribose 1-phosphate ⇌ 5-Methylthio-5-deoxy-D-ribulose 1-phosphate in the cytoplasm. 5-Methylthioribose-1-Phosphate Isomerase (EC 5.3.1.23), encoded by Parvibacter_caecicola_DSM_22242__.RAST.CDS.302. Rhea 19992; KEGG R04420; MetaNetX MNXR101759.
- Ornithine → Ammonium + L-proline in the cytoplasm. ornithine cyclodeaminase (EC 4.3.1.12), encoded by Parvibacter_caecicola_DSM_22242__.RAST.CDS.1841. MetaNetX MNXR83536.
- Nicotinamide adenine dinucleotide phosphate + L-proline ⇌ 1-Pyrroline-5-carboxylate + 2 proton + Nicotinamide adenine dinucleotide phosphate - reduced in the cytoplasm. L-ProlineNADP+ 5-oxidoreductase (EC 1.5.1.2), encoded by Parvibacter_caecicola_DSM_22242__.RAST.CDS.1117. MetaNetX MNXR7299.
- Nicotinamide adenine dinucleotide + L-proline → 1-Pyrroline-5-carboxylate + 2 proton + Nicotinamide adenine dinucleotide - reduced in the cytoplasm. L-ProlineNAD+ 5-Oxidoreductase (EC 1.5.1.2, 1.5.99.8), encoded by Parvibacter_caecicola_DSM_22242__.RAST.CDS.1117. Rhea 14108; KEGG R01248; MetaNetX MNXR102303.